EMBL GEMs Nocardia uniformis NBRC 13702: Transport, Outer Membrane Porin
Organism: Nocardia uniformis NBRC 13702
43 reactions and 1 gene.
The model file names no subsystems; reactions are grouped by the subsystem or pathway that their identifiers have in BiGG, VMH, KEGG or MetaCyc, so a group may be only a fragment of its pathway.

reaction | equation | compartment | EC | gene rule | PMID
3hoxpactex: 3 hydroxyphenylacetic acid transport via diffusion extracellular to periplasm | 3 Hydroxyphenylacetic acid [extracellular space] ⇌ 3 Hydroxyphenylacetic acid [periplasm] | several | - | WP_067525709.1 | -
4PEPTtex: LalaDgluMdapDala (pentapeptide) transport via diffusion (extracellular to periplasm) | L-alanine-D-glutamate-meso-2,6-diaminoheptanedioate-D-alanine [extracellular space] ⇌ L-alanine-D-glutamate-meso-2,6-diaminoheptanedioate-D-alanine [periplasm] | several | - | - | -
ADEtex: Adenine transport via diffusion (extracellular to periplasm) | Adenine [extracellular space] ⇌ Adenine [periplasm] | several | - | - | -
AGMtex: Agmatine transport via diffusion (extracellular to periplasm) | Agmatine [extracellular space] ⇌ Agmatine [periplasm] | several | - | - | -
ANHGMtex: GlcNAc-anhMurNAc transport via diffusion (extracellular to periplasm) | N-Acetyl-D-glucosamine(anhydrous)N-Acetylmuramic acid [extracellular space] ⇌ N-Acetyl-D-glucosamine(anhydrous)N-Acetylmuramic acid [periplasm] | several | - | - | -
ASNtex: L-asparagine transport via diffusion (extracellular to periplasm) | L-Asparagine [extracellular space] ⇌ L-Asparagine [periplasm] | several | - | - | -
ASO3tex: Arsenite transport via diffusion (extracellular to periplasm) | Arsenite [extracellular space] ⇌ Arsenite [periplasm] | several | - | - | -
CA2tex: Calcium (Ca+2) transport via diffusion (extracellular to periplasm) | Calcium [extracellular space] ⇌ Calcium [periplasm] | several | 3.6.3.8 | - | -
CHLtex: Choline transport via diffusion (extracellular to periplasm) | Choline [extracellular space] ⇌ Choline [periplasm] | several | - | - | -
CLBtex: Cellobiose transport transport via diffusion extracellular to periplasm | Cellobiose [extracellular space] ⇌ Cellobiose [periplasm] | several | - | WP_067525709.1 | -
CLBtpp: Cellobiose transport via permease | Cellobiose [periplasm] → Cellobiose [cytosol] | several | - | - | -
COBALT2tex: Cobalt (Co+2) transport via diffusion (extracellular to periplasm) | Co2+ [extracellular space] ⇌ Co2+ [periplasm] | several | - | - | -
CU2tex: Copper (Cu+2) transport via diffusion (extracellular to periplasm) | Cu2+ [extracellular space] ⇌ Cu2+ [periplasm] | several | - | - | -
CYStex: L-cysteine transport via diffusion (extracellular to periplasm) | L-Cysteine [extracellular space] ⇌ L-Cysteine [periplasm] | several | - | - | -
DALAtex: D-Alanine transport via diffusion (extracellular to periplasm) | D-Alanine [extracellular space] ⇌ D-Alanine [periplasm] | several | - | - | -
DARBtex: D-arabinose transport via diffusion (extracellular to periplasm) | D Arabinose [extracellular space] ⇌ D Arabinose [periplasm] | several | - | WP_067525709.1 | -
DCAtex: Decanoate transport via diffusion (extracellular to periplasm) | Decanoate (n-C10:0) [extracellular space] ⇌ Decanoate (n-C10:0) [periplasm] | several | - | - | -
D_LACtex: D-lactate transport via diffusion (extracellular to periplasm) | D-Lactate [extracellular space] ⇌ D-Lactate [periplasm] | several | - | - | -
ETHSO3tex: Ethanesulfonate transport via diffusion (extracellular to periplasm) | Ethanesulfonate [extracellular space] ⇌ Ethanesulfonate [periplasm] | several | - | - | -
FE2tex: Iron (II) transport via diffusion (extracellular to periplasm) | Fe2+ [extracellular space] ⇌ Fe2+ [periplasm] | several | - | - | -
GLCtex: Glucose transport via diffusion (extracellular to periplasm) | D-Glucose [extracellular space] ⇌ D-Glucose [periplasm] | several | - | - | -
GLCURtex: D-glucuronat transport via diffusion (extracellular to periplasm) | D-Glucuronate [extracellular space] ⇌ D-Glucuronate [periplasm] | several | - | - | -
GLYBtex: Glycine betaine transport via diffusion (extracellular to periplasm) | Glycine betaine [extracellular space] ⇌ Glycine betaine [periplasm] | several | - | - | -
H2Otex: H2O transport via diffusion (extracellular to periplasm) | H2O [extracellular space] ⇌ H2O [periplasm] | several | - | none (spontaneous) | -
HIStex: L-histidine transport via diffusion (extracellular to periplasm) | L-Histidine [extracellular space] ⇌ L-Histidine [periplasm] | several | - | - | -
HYXNtex: Hypoxanthine transport via diffusion (extracellular to periplasm) | Hypoxanthine [extracellular space] ⇌ Hypoxanthine [periplasm] | several | - | - | -
ISETACtex: Isethionate transport via diffusion (extracellular to periplasm) | Isethionic acid [extracellular space] ⇌ Isethionic acid [periplasm] | several | - | - | -
MELIBtex: Melibiose transport via diffusion (extracellular to periplasm) | Melibiose [extracellular space] ⇌ Melibiose [periplasm] | several | - | - | -
MG2tex: Magnesium (Mg+2) transport via diffusion (extracellular to periplasm) | Magnesium [extracellular space] ⇌ Magnesium [periplasm] | several | - | - | -
MSO3tex: Methanesulfonate transport via diffusion (extracellular to periplasm) | Methanesulfonate [extracellular space] ⇌ Methanesulfonate [periplasm] | several | - | - | -
NH4tex: Ammonia transport via diffusion (extracellular to periplasm) | Ammonium [extracellular space] ⇌ Ammonium [periplasm] | several | - | none (spontaneous) | -
NI2tex: Nickel transport via diffusion (extracellular to periplasm) | Nickel [extracellular space] ⇌ Nickel [periplasm] | several | - | - | -
NOtex: Nitric oxide transport via diffusion (extracellular to periplasm) | Nitric oxide [extracellular space] ⇌ Nitric oxide [periplasm] | several | - | - | -
OCTAtex: Octanoate transport via diffusion (extracellular to periplasm) | Octanoate (n-C8:0) [extracellular space] ⇌ Octanoate (n-C8:0) [periplasm] | several | - | - | -
PItex: Phosphate transport via diffusion (extracellular to periplasm) | Phosphate [extracellular space] ⇌ Phosphate [periplasm] | several | - | - | -
PPAtex: Propionate transport via diffusion | Propionate (n-C3:0) [extracellular space] ⇌ Propionate (n-C3:0) [periplasm] | several | - | - | -
RAFFtex: Raffinose transport transport via diffusion extracellular to periplasm | Raffinose [extracellular space] ⇌ Raffinose [periplasm] | several | - | WP_067525709.1 | -
RIBtex: Ribose transport via diffusion (extracellular to periplasm) | D-Ribose [extracellular space] ⇌ D-Ribose [periplasm] | several | - | - | -
SKMtex: Shikimate transport via diffusion (extracellular to periplasm) | Shikimate [extracellular space] ⇌ Shikimate [periplasm] | several | - | - | -
TARTRDtex: D-tartrate transport via diffusion (extracellular to periplasm) | D-tartrate [extracellular space] ⇌ D-tartrate [periplasm] | several | - | - | -
TAURtex: Taurine transport via diffusion (extracellular to periplasm) | Taurine [extracellular space] ⇌ Taurine [periplasm] | several | - | - | -
URAtex: Uracil transport via diffusion (extracellular to periplasm) | Uracil [extracellular space] ⇌ Uracil [periplasm] | several | - | - | -
Zn2tex: Zinc (Zn+2) transport via diffusion (extracellular to periplasm) | Zinc [extracellular space] ⇌ Zinc [periplasm] | several | - | - | -